Organism: Helianthus annuus
Source: MapMan bin assignment (PLAZA 5.0)

Genes assigned to this bin (1):
- HanXRQChr13g0421851

MapMan bin: RNA processing > organelle machinery > RNA modification > C-to-U RNA editing > PPR-type RNA editing factor activities > RNA editing factor (AEF1)
Identifier: 16.11.3.3.4.43
Parent bin: RNA processing > organelle machinery > RNA modification > C-to-U RNA editing > PPR-type RNA editing factor activities
